# Cell cycle organisation > mitosis and meiosis > meiotic recombination > DNA strand exchange

Organism: Cardamine hirsuta
Source: MapMan bin assignment (PLAZA 5.0)

Cell cycle organisation > mitosis and meiosis > meiotic recombination > DNA strand exchange > recombinase (DMC1) (3):
- CARHR050050
- CARHR098810
- CARHR265640

Cell cycle organisation > mitosis and meiosis > meiotic recombination > DNA strand exchange > DMC1-recruitment protein (BRCA2) (1):
- CARHR211980

Cell cycle organisation > mitosis and meiosis > meiotic recombination > DNA strand exchange > RAD51c-XRCC3 accessory DSB repair heterodimer (2):
- CARHR271240
- CARHR140490

Cell cycle organisation > mitosis and meiosis > meiotic recombination > DNA strand exchange > RPA presynaptic filament assembly factor complex (8):
CARHR162450, CARHR205160, CARHR225430, CARHR117540, CARHR176670, CARHR076950, CARHR274710, CARHR103830

Cell cycle organisation > mitosis and meiosis > meiotic recombination > DNA strand exchange > HOP2-MND1 presynaptic filament stabilization complex (2):
- CARHR013710
- CARHR236900

Identifier: 13.3.5.4
Parent bin: Cell cycle organisation > mitosis and meiosis > meiotic recombination
Child terms with annotated genes: Cell cycle organisation > mitosis and meiosis > meiotic recombination > DNA strand exchange > recombinase (DMC1) (3); Cell cycle organisation > mitosis and meiosis > meiotic recombination > DNA strand exchange > DMC1-recruitment protein (BRCA2) (1); Cell cycle organisation > mitosis and meiosis > meiotic recombination > DNA strand exchange > RAD51c-XRCC3 accessory DSB repair heterodimer (2); Cell cycle organisation > mitosis and meiosis > meiotic recombination > DNA strand exchange > RPA presynaptic filament assembly factor complex (8); Cell cycle organisation > mitosis and meiosis > meiotic recombination > DNA strand exchange > HOP2-MND1 presynaptic filament stabilization complex (2)
